One subsystem of EMBL GEMs Lactobacillus uvarum DSM 19971, a genome-scale metabolic model of Lactobacillus uvarum DSM 19971: 35 reactions and 11 genes.
The model file names no subsystems; reactions are grouped by the subsystem or pathway that their identifiers have in BiGG, VMH, KEGG or MetaCyc, so a group may be only a fragment of its pathway.

- FAD + Tetradecanoyl-CoA (n-C14:0CoA) <-> FADH2 + Trans-Tetradec-2-enoyl-CoA in the cytosol. Acyl-CoA dehydrogenase (tetradecanoyl-CoA) (EC 1.3.99.3), no gene assigned.
- Tetradecenoyl-CoA (n-C14:1CoA) <-> Trans-Tetradec-2-enoyl-CoA in the cytosol. 3-cis-2-trans-enoyl-CoA isomerase (EC 5.3.3.8), encoded by WP_057736906.1.
- (S)-3-Hydroxytetradecanoyl-CoA <-> H2O + Trans-Tetradec-2-enoyl-CoA in the cytosol. 3-hydroxyacyl-CoA dehydratase (3-hydroxytetradecanoyl-CoA) (EC 4.2.1.74), no gene assigned.
- FAD + Stearoyl-CoA (n-C18:0CoA) <-> FADH2 + Trans-Octadec-2-enoyl-CoA in the cytosol. Acyl-CoA dehydrogenase (octadecanoyl-CoA), no gene assigned.
- Octadecenoyl-CoA (n-C18:1CoA) <-> Trans-Octadec-2-enoyl-CoA in the cytosol. 3-cis-2-trans-enoyl-CoA isomerase (EC 5.3.3.8), encoded by WP_057736906.1.
- Hexadecenoyl-CoA (n-C16:1CoA) <-> Trans-Hexadec-2-enoyl-CoA in the cytosol. 3-cis-2-trans-enoyl-CoA isomerase (EC 5.3.3.8), encoded by WP_057736906.1.
- (S)-3-Hydroxyhexadecanoyl-CoA <-> H2O + Trans-Hexadec-2-enoyl-CoA in the cytosol. 3-hydroxyacyl-CoA dehydratase (3-hydroxyhexadecanoyl-CoA) (EC 4.2.1.74), no gene assigned.
- (S)-3-Hydroxybutanoyl-CoA <-> Crotonoyl-CoA + H2O in the cytosol. 3-hydroxyacyl-CoA dehydratase (3-hydroxybutanoyl-CoA) (EC 4.2.1.55), no gene assigned.
- (S)-3-Hydroxydecanoyl-CoA <-> Trans-Dec-2-enoyl-CoA + H2O in the cytosol. 3-hydroxyacyl-CoA dehydratase (3-hydroxydecanoyl-CoA) (EC 4.2.1.74), no gene assigned.
- Decanoyl-CoA (n-C10:0CoA) + FAD <-> Trans-Dec-2-enoyl-CoA + FADH2 in the cytosol. Acyl-CoA dehydrogenase (decanoyl-CoA) (EC 1.3.99.3), no gene assigned.
- (S)-3-Hydroxybutanoyl-CoA + NAD+ -> Acetoacetyl-CoA + H+ + NADH in the cytosol. 3-hydroxyacyl-CoA dehydrogenase (acetoacetyl-CoA) (EC 1.1.1.35), encoded by WP_057736906.1.
- 2 Acetyl-CoA <-> Acetoacetyl-CoA + CoA in the cytosol. Acetyl-CoA C-acetyltransferase (EC 2.3.1.9), encoded by WP_057736185.1.
- (S)-3-Hydroxydecanoyl-CoA + NAD+ -> 3-Oxodecanoyl-CoA + H+ + NADH in the cytosol. 3-hydroxyacyl-CoA dehydrogenase (3-oxodecanoyl-CoA) (EC 1.1.1.35), encoded by WP_057736906.1.
- Acetyl-CoA + Octanoyl-CoA (n-C8:0CoA) <-> 3-Oxodecanoyl-CoA + CoA in the cytosol. Acetyl-CoA C-acyltransferase (octanoyl-CoA) (r) (EC 2.3.1.9), encoded by WP_057736185.1.
- (S)-3-Hydroxytetradecanoyl-CoA + NAD+ -> 3-Oxotetradecanoyl-CoA + H+ + NADH in the cytosol. 3-hydroxyacyl-CoA dehydrogenase (3-oxotetradecanoyl-CoA) (EC 1.1.1.35), encoded by WP_057736906.1.
- Acetyl-CoA + Dodecanoyl-CoA (n-C12:0CoA) <-> 3-Oxotetradecanoyl-CoA + CoA in the cytosol. Acetyl-CoA C-acyltransferase (dodecanoyl-CoA) (r) (EC 2.3.1.9), encoded by WP_057736185.1.
- (S)-3-Hydroxyhexadecanoyl-CoA + NAD+ -> 3-Oxohexadecanoyl-CoA + H+ + NADH in the cytosol. 3-hydroxyacyl-CoA dehydrogenase (3-oxohexadecanoyl-CoA) (EC 1.1.1.35), encoded by WP_057736906.1.
- Acetyl-CoA + Tetradecanoyl-CoA (n-C14:0CoA) <-> 3-Oxohexadecanoyl-CoA + CoA in the cytosol. Acetyl-CoA C-acyltransferase (tetradecanoyl-CoA) (r) (EC 2.3.1.9), encoded by WP_057736185.1.
- Acetyl-CoA + Butanoyl-CoA <-> 3-Oxohexanoyl-CoA + CoA in the cytosol. Acetyl-CoA C-acyltransferase (butanoyl-CoA) (r) (EC 2.3.1.9), encoded by WP_057736185.1.
- 3-Oxohexanoyl-CoA + H+ + NADH <-> (S)-3-Hydroxyhexanoyl-CoA + NAD+ in the cytosol. 3-hydroxyacyl-CoA dehydrogenase (3-oxohexanoyl-CoA) (EC 1.1.1.35), no gene assigned.
- (S)-3-Hydroxyhexanoyl-CoA + NAD+ -> 3-Oxohexanoyl-CoA + H+ + NADH in the cytosol. 3-hydroxyacyl-CoA dehydrogenase (3-oxohexanoyl-CoA) (EC 1.1.1.35), encoded by WP_057736906.1.
- Acetyl-CoA + Hexanoyl-CoA (n-C6:0CoA) <-> 3-Oxooctanoyl-CoA + CoA in the cytosol. Acetyl-CoA C-acyltransferase (hexanoyl-CoA) (r) (EC 2.3.1.9), encoded by WP_057736185.1.
- 3-Oxooctanoyl-CoA + H+ + NADH <-> (S)-3-Hydroxyoctanoyl-CoA + NAD+ in the cytosol. 3-hydroxyacyl-CoA dehydrogenase (3-oxooctanoyl-CoA) (EC 1.1.1.35), no gene assigned.
- (S)-3-Hydroxyoctanoyl-CoA + NAD+ -> 3-Oxooctanoyl-CoA + H+ + NADH in the cytosol. 3-hydroxyacyl-CoA dehydrogenase (3-oxooctanoyl-CoA) (EC 1.1.1.35), encoded by WP_057736906.1.
- 3-Oxododecanoyl-CoA + CoA -> Acetyl-CoA + Decanoyl-CoA (n-C10:0CoA) in the cytosol. Acetyl-CoA C-acyltransferase (decanoyl-CoA) (r) (EC 2.3.1.9), encoded by WP_057736185.1.
- Acetyl-CoA + ATP + Bicarbonate -> ADP + H+ + Malonyl-CoA + Phosphate in the cytosol. Acetyl-CoA carboxylase (EC 6.4.1.2), encoded by (WP_057735729.1 and WP_057735730.1 and WP_057735733.1 and WP_083489002.1) or (WP_057735729.1 and WP_057735730.1 and WP_057738681.1 and WP_083489002.1).
- Acyl carrier protein + Malonyl-CoA <-> CoA + Malonyl-[acyl-carrier protein] in the cytosol. Malonyl-CoA-ACP transacylase (EC 2.3.1.86), encoded by WP_057735738.1 or (WP_057735738.1 and WP_057735993.1).
- Acetyl-ACP + H+ + Malonyl-[acyl-carrier protein] -> Acyl carrier protein + Acetoacetyl-ACP + CO2 in the cytosol. Beta-ketoacyl-ACP synthase (EC 2.3.1.86), encoded by WP_057735735.1 or WP_083489008.1.
- Acyl carrier protein + Acetyl-CoA <-> Acetyl-ACP + CoA in the cytosol. Acetyl-CoA ACP transacylase (EC 2.3.1.86), encoded by WP_083489008.1 or (WP_057735993.1 and WP_083489008.1).
- Acetyl-CoA + H+ + Malonyl-[acyl-carrier protein] -> Acetoacetyl-ACP + CO2 + CoA in the cytosol. Beta-ketoacyl-ACP synthase (2) (EC 2.3.1.180), encoded by WP_083489008.1.
- H+ + Malonyl-[acyl-carrier protein] -> Acetyl-ACP + CO2 in the cytosol. Malonyl-ACP decarboxylase (EC 4.1.1.87), encoded by WP_083489008.1.
- 3-Oxododecanoyl-CoA + H+ + NADH <-> (S)-3-Hydroxydodecanoyl-CoA + NAD+ in the cytosol. 3-hydroxyacyl-CoA dehydrogenase (3-oxododecanoyl-CoA) (EC 1.1.1.35), no gene assigned.
- (S)-3-Hydroxydodecanoyl-CoA + NAD+ -> 3-Oxododecanoyl-CoA + H+ + NADH in the cytosol. 3-hydroxyacyl-CoA dehydrogenase (3-oxododecanoyl-CoA) (EC 1.1.1.35), encoded by WP_057736906.1.
- 3-Oxooctadecanoyl-CoA + H+ + NADH <-> (S)-3-Hydroxyoctadecanoyl-CoA + NAD+ in the cytosol. 3-hydroxyacyl-CoA dehydrogenase (3-oxooctadecanoyl-CoA), peroxisomal (EC 1.1.1.35), no gene assigned.
- (S)-3-Hydroxyoctadecanoyl-CoA + NAD+ -> 3-Oxooctadecanoyl-CoA + H+ + NADH in the cytosol. 3-hydroxyacyl-CoA dehydrogenase (3-oxooctadecanoyl-CoA) (EC 1.1.1.35), encoded by WP_057736906.1.

Genes: WP_057736185.1, WP_057735729.1, WP_057735730.1, WP_057735733.1, WP_083489002.1, WP_057738681.1, WP_083489008.1, WP_057735993.1, WP_057736906.1, WP_057735735.1, WP_057735738.1

Subsystem: Membrane Lipid Metabolism